SLC-mediated transport of inorganic anions

Organism: Schizosaccharomyces pombe
Source: Reactome R-SPO-9958790; GO: transmembrane transport (GO:0055085)

Inferred computationally, by protein orthology, from the curated human pathway; names of forms and residue numbers follow that pathway's proteins.

References, PMID: 17581921, 12739168, 16955105, 12759754, 16461757

Parent pathway: SLC-mediated transmembrane transport
Sub-pathways:
- Inorganic anion exchange by SLC26 transporters
- Cation-coupled Chloride cotransporters

Genes (sub-pathways included) (3): SPAC869.05c, SPBC18H10.16, SPBC3H7.02